EIF5A hypusination in Oryza brachyantha

Class: Protein modification. Proteins placed by automatic annotation (unreviewed entries).

Member: deoxyhypusine monooxygenase (EC 1.14.99.29). Genes: OB12G13820 (J3NBM4)
  [eIF5A protein]-deoxyhypusine + AH2 + O2 = [eIF5A protein]-hypusine + A + H2O [RHEA:14101]
